L-leucine biosynthesis in Sulfurisphaera ohwakuensis

Class: Amino-acid biosynthesis. Proteins placed by automatic annotation (unreviewed entries).

Sub-pathway: L-leucine from 3-methyl-2-oxobutanoate
Step 2 of 4: 3-isopropylmalate dehydratase (EC 4.2.1.33). Genes: leuC (D1869_02855, A0A650CEH5), leuD (D1869_02860, A0A650CEM5)
  (2R,3S)-3-isopropylmalate = (2S)-2-isopropylmalate [RHEA:32287]
